Phenylacetate degradation in Rhodopseudomonas palustris HaA2

Class: Aromatic compound metabolism. Proteins placed by automatic annotation (unreviewed entries).

Member: phenylacetate--CoA ligase (EC 6.2.1.30). Genes: RPB_3634 (Q2ITY1), RPB_1237 (Q2J0R3)
  2-phenylacetate + ATP + CoA = phenylacetyl-CoA + AMP + diphosphate [RHEA:20956]
